Riboflavin metabolism in Halodesulfovibrio marinisediminis DSM 17456
Subsystem of EMBL GEMs Halodesulfovibrio marinisediminis DSM 17456, a genome-scale metabolic model of Halodesulfovibrio marinisediminis DSM 17456. It holds 3 reactions and 3 genes.
The model file names no subsystems; reactions are grouped by the subsystem or pathway that their identifiers have in BiGG, VMH, KEGG or MetaCyc, so a group may be only a fragment of its pathway.

reaction | equation | compartment | EC | gene rule | PMID
ACP1 FMN | FMN + H2O => Phosphate + Riboflavin | cytosol | 3.1.3.2 | WP_074215072.1 or WP_074215608.1 | -
GTP cyclohydrolase II | GTP + 3 H2O => Formate + 2 H+ + Diphosphate + 2 5 Diamino 6 hydroxy 4 5 phosphoribosylamino pyrimidine | cytosol | - | - | -
Diaminohydroxyphosphoribosylaminopyrimidine deaminase | H+ + H2O + 2 5 Diamino 6 hydroxy 4 5 phosphoribosylamino pyrimidine => 5-Amino-6-(5'-phosphoribosylamino)uracil + Ammonium | cytosol | - | WP_074215030.1 | -